tRNA modification in Gleimia hominis UMB0859

Genome GCF_002871945.2 (Actinomycetota); 26 of 67 orthologous groups present.

- DusA, tRNA-dihydrouridine synthase (COG0042; EC 1.3.1.91): CJ187_RS02310 (WP_269843561.1, 407 aa)
- MiaA, tRNA A37 N6-isopentenylltransferase MiaA (COG0324; EC 2.5.1.75): CJ187_RS02505 (WP_102215898.1, 301 aa)
- MiaB, tRNA A37 methylthiotransferase MiaB (COG0621; EC 2.8.4.3): CJ187_RS02485 (WP_102216545.1, 505 aa)
- TsaB, tRNA A37 threonylcarbamoyladenosine modification protein TsaB (COG1214): CJ187_RS00700 (WP_102216205.1, 226 aa)
- TsaC, tRNA A37 threonylcarbamoyladenosine synthetase subunit TsaC/SUA5/YrdC (COG0009; EC 2.7.7.87): CJ187_RS01805 (WP_102216013.1, 207 aa), CJ187_RS03370 (WP_102215754.1, 204 aa)
- TsaD, tRNA A37 threonylcarbamoyltransferase TsaD (COG0533; EC 2.3.1.234): CJ187_RS00755 (WP_102216194.1, 367 aa)
- TsaE, tRNA A37 threonylcarbamoyladenosine biosynthesis protein TsaE (COG0802): CJ187_RS00695 (WP_102216206.1, 180 aa)
- TrmB, tRNA G46 N7-methylase TrmB (COG0220; EC 2.1.1.33): CJ187_RS02220 (WP_233187352.1, 229 aa)
- TrmD, tRNA G37 N-methylase TrmD (COG0336; EC 2.1.1.228): CJ187_RS04580 (WP_102217233.1, 438 aa)
- MnmA, tRNA U34 2-thiouridine synthase MnmA/TrmU, contains the PP-loop ATPase domain (COG0482; EC 2.8.1.13): CJ187_RS01940 (WP_102215989.1, 399 aa)
- PcnB, tRNA nucleotidyltransferase/poly(A) polymerase (COG0617; EC 2.7.7.72): CJ187_RS07620 (WP_199171112.1, 487 aa)
- QueE, 7-carboxy-7-deazaguanine synthase NrdG/QueE (COG0602; EC:4.3.99.3): CJ187_RS04980 (WP_233187407.1, 202 aa)
- Gcd14, tRNA A58 N-methylase Trm61 (COG2519; EC 2.1.1.220): CJ187_RS02790 (WP_233187287.1, 347 aa)
- SpoU, tRNA G18 (ribose-2'-O)-methylase SpoU (COG0566; EC 2.1.1.34): CJ187_RS03755 (WP_102215689.1, 270 aa), CJ187_RS04040 (WP_233187261.1, 301 aa), CJ187_RS09060 (WP_102216378.1, 327 aa), CJ187_RS09260 (WP_102216342.1, 209 aa)
- TadA, tRNA(Arg) A34 adenosine deaminase TadA (COG0590; EC 3.5.4.33): CJ187_RS07030 (WP_233187380.1, 166 aa)
- RluF, tRNA(Tyr)-35 pseudouridylate synthase RluF (COG1187): CJ187_RS03175 (WP_102215788.1, 248 aa)
- Tgt, Queuine/archaeosine tRNA-ribosyltransferase (COG0343; EC 2.4.2.29): CJ187_RS04220 (WP_102215610.1, 432 aa)
- TilS, tRNA(Ile)-lysidine synthase TilS/MesJ or tRNA-C32 2-thiocytidine synthase TtcA (COG0037; EC 6.3.4.19;EC 2.8.1.-): CJ187_RS00010 (WP_102216318.1, 400 aa)
- Trm4, tRNA-C34 or C48 C5-methylase Trm4/Trm9 (COG0144; EC:2.1.1.229;EC 2.1.1.-): CJ187_RS03260 (WP_102215775.1, 478 aa)
- TrmA, tRNA/tmRNA/rRNA uracil-C5-methylase, TrmA/RlmC/RlmD family (COG2265; EC 2.1.1.35;EC 2.1.1.189;EC 2.1.1.190): CJ187_RS03610 (WP_102215716.1, 422 aa)
- Dcm, tRNA-C38 C5-methylase DNMT2/TRDMT1 (COG0270; EC 2.1.1.204): CJ187_RS03140 (WP_233187282.1, 156 aa), CJ187_RS06545 (WP_102216801.1, 468 aa)
- TapT, tRNA-U47 aminocarboxypropyltransferase TapT (COG1187; EC:2.5.1.25): CJ187_RS03175 (WP_102215788.1, 248 aa)
- TrmL, tRNA(Leu) C34 or U34 (ribose-2'-O)-methylase TrmL, contains SPOUT domain (COG0219; EC 2.1.1.207): CJ187_RS02710 (WP_102215861.1, 152 aa)
- TrmR, tRNA 5-hydroxyU34 O-methylase TrmR/YrrM (COG4122; EC 2.1.1.-): CJ187_RS01140 (WP_233187355.1, 210 aa)
- TruA, tRNA-U38,U39,U40 pseudouridine synthase TruA (COG0101; EC 5.4.99.12): CJ187_RS00645 (WP_233187318.1, 313 aa)
- TruB, tRNA-U55 pseudouridine synthase TruB (COG0130; EC 5.4.99.25): CJ187_RS02395 (WP_199171050.1, 313 aa)
Not found in this genome: MiaE (COG4445), TcdA (COG1179), Bud32 (COG3642), Pcc1 (COG2892), Trm11 (COG1041), MnmC (COG4121), MnmE (COG0486), MnmG (COG0445), QueA (COG0809), QueC (COG0603), QueD (COG0720), QueFC (COG0780), QueG (COG1600), CCA1 (COG1746), Cgi121 (COG1617), Pus10 (COG1258), SEN2 (COG1676), SelU (COG2603), Tan1 (COG1818), Thg1 (COG4021), TiaS (COG1571), TmcA (COG1444), TmcAL (COG1323), Trl1 (COG5324), Trm5 (COG2520), Trm7 (COG0293), TrmFO (COG1206), TrmJ (COG0565), CmoB (COG0500), CmoM (COG2227), TrmK (COG2384), TrmN6 (COG4123), TrmO (COG1720), TrmY (COG1901), Trm1 (COG1867), Trm10 (COG2419), Trm14 (COG0116), TruD (COG0585), Tyw1 (COG0731), Tyw3 (COG1590),  (COG2117)
